L-histidine degradation into L-glutamate in Allosphingosinicella ginsenosidimutans

Class: Amino-acid degradation. Proteins placed by automatic annotation (unreviewed entries).

Sub-pathway: N-formimidoyl-L-glutamate from L-histidine
Step 1 of 3: histidine ammonia-lyase (EC 4.3.1.3). Genes: hutH (FRZ32_07970, A0A5C6TU92)
  L-histidine = trans-urocanate + NH4(+) [RHEA:21232]
Step 2 of 3: urocanate hydratase (EC 4.2.1.49). Genes: hutU (FRZ32_07975, A0A5C6TT49)
  4-imidazolone-5-propanoate = trans-urocanate + H2O [RHEA:13101]
Step 3 of 3: imidazolonepropionase (EC 3.5.2.7). Genes: hutI (FRZ32_07980, A0A5C6TT71)
  4-imidazolone-5-propanoate + H2O = N-formimidoyl-L-glutamate [RHEA:23660]
